Organism: Arthrobacter agilis. Proteins placed by automatic annotation (unreviewed entries).

Sub-pathway: D-glyceraldehyde 3-phosphate and acetaldehyde from 2-deoxy-alpha-D-ribose 1-phosphate
Step 2 of 2: deoxyribose-phosphate aldolase (EC 4.1.2.4). Genes: deoC (CVO76_03605, A0A2L0UC85)
  2-deoxy-D-ribose 5-phosphate = D-glyceraldehyde 3-phosphate + acetaldehyde [RHEA:12821]

Pathway: 2-deoxy-D-ribose 1-phosphate degradation (carbohydrate degradation) in Arthrobacter agilis.
